L-valine degradation in Drosophila sechellia

Class: Amino-acid degradation. Proteins placed by automatic annotation (unreviewed entries).

Member: 3-hydroxyisobutyrate dehydrogenase (EC 1.1.1.31). Genes: Dsec\GM19876 (Dsec_GM19876, B4HP17)
  3-hydroxy-2-methylpropanoate + NAD(+) = 2-methyl-3-oxopropanoate + NADH + H(+) [RHEA:17681]
Member: 3-hydroxyisobutyryl-CoA hydrolase (EC 3.1.2.4). Genes: Dsec\GM24227 (Dsec_GM24227, B4HM22)
  3-hydroxy-2-methylpropanoyl-CoA + H2O = 3-hydroxy-2-methylpropanoate + CoA + H(+) [RHEA:20888]
